One subsystem of 157792.3 (emmamglass/ProbioticsAndWomensHealth), a genome-scale metabolic model of Halopseudomonas xiamenensis: 14 reactions and 9 genes.
The model file names no subsystems; reactions are grouped by the subsystem or pathway that their identifiers have in BiGG, VMH, KEGG or MetaCyc, so a group may be only a fragment of its pathway.
Identifiers like xba:C7S18_18470 are KEGG genes, often of other species, which seem to stand in for this genome's matching genes.

reaction | equation | compartment | EC | gene rule | PMID
4-carboxymethylenebut-2-en-4-olide lactonohydrolase | trans-4-Carboxymethylenebut-2-en-4-olide + H2O <=> Maleylacetate + H+ | cytosol | 3.1.1.45 | xba:C7S18_18470 or cwa:CwatDRAFT_4727 or nir:NSED_02970 or srub:C2R22_03425 | -
4-Carboxymethylenebut-2-en-4-olide lactonohydrolase | 4-Carboxymethylenebut-2-en-4-olide + H2O <=> H+ + Maleylacetate | cytosol | 3.1.1.45 | xba:C7S18_18470 or cwa:CwatDRAFT_4727 or nir:NSED_02970 or srub:C2R22_03425 | -
4-carboxymethylenebut-2-en-4-olide lactonohydrolase | 2,5-Dichloro-carboxymethylenebut-2-en-4-olide + H2O => 2,5-Dichloro-4-oxohex-2-enedioate + H+ | cytosol | 3.1.1.45 | xba:C7S18_18470 or cwa:CwatDRAFT_4727 or nir:NSED_02970 or srub:C2R22_03425 | -
2,3,5-trichlorodienelactone lactonohydrolase | 2,3,5-Trichlorodienelactone + H2O => 2,3,5-Trichloromaleylacetate + H+ | cytosol | 3.1.1.45 | xba:C7S18_18470 or cwa:CwatDRAFT_4727 or nir:NSED_02970 or srub:C2R22_03425 | -
rxn03706 | 4-Chlorocatechol + O2 => 5-Chloro-2-hydroxymuconic semialdehyde + H+ | cytosol | 1.13.11.2 | pud:G9Q38_03600 | -
1,3,4,6-Tetrachloro-1,4-cyclohexadiene chlorohydrolase | 1,3,4,6-Tetrachloro-1,4-cyclohexadiene + H2O <=> H+ + Cl- + 2,4,5-Trichloro-2,5-cyclohexadiene-1-ol | cytosol | 3.8.1.5 | dia:Dtpsy_1592 | -
rxn03691 | 3-Chloro-cis,cis-muconate + H+ <=> Protoanemonin + CO2 + Cl- | cytosol | 5.5.1.1 | mhc:MARHY0275 | -
LINB2-RXN | 2,4,5-Trichloro-2,5-cyclohexadiene-1-ol + H2O <=> 2,5-Dichloro-2,5-cyclohexadiene-1,4-diol + H+ + Cl- | cytosol | 3.8.1.5 | dia:Dtpsy_1592 | -
beta-hexachlorocyclohexane halidohydrolase | beta-BHC + H2O <=> beta-2,3,4,5,6-Pentachlorocyclohexanol + H+ + Cl- | cytosol | 3.8.1.5 | dia:Dtpsy_1592 | -
beta-2,3,4,5,6-Pentachlorocyclohexanol halidohydrolase | H2O + beta-2,3,4,5,6-Pentachlorocyclohexanol <=> beta-2,3,5,6-Tetrachloro-1,4-cyclohexanediol + H+ + Cl- | cytosol | 3.8.1.5 | dia:Dtpsy_1592 | -
Protoanemonin lactonohydrolase | Protoanemonin + H2O <=> cis-Acetylacrylate + H+ | cytosol | 3.1.1.45 | xba:C7S18_18470 or cwa:CwatDRAFT_4727 or nir:NSED_02970 or srub:C2R22_03425 | -
3-chlorocatechol:oxygen 1,2-oxidoreductase (decyclizing) | 3-Chlorocatechol + O2 => 3-Chloro-2-hydroxymuconic semialdehyde + H+ | cytosol | 1.13.11.39 | ag:BAM76241 | -
rxn02969 | 4-Chlorocatechol + O2 => 3-Chloro-cis,cis-muconate + 2 H+ | cytosol | 1.13.11.1 | mhc:MARHY0277 | -
tetrachlorocatechol:oxygen 1,2-oxidoreductase | Tetrachloro-1,2-benzenediol + O2 => Tetrachloro-cis,cis-muconate + H+ | cytosol | 1.13.11.1 | mhc:MARHY0277 | -

Genes: xba:C7S18_18470, cwa:CwatDRAFT_4727, nir:NSED_02970, srub:C2R22_03425, mhc:MARHY0275, pud:G9Q38_03600, dia:Dtpsy_1592, ag:BAM76241, mhc:MARHY0277

Subsystem: Chlorocyclohexane and chlorobenzene degradation